IMP biosynthesis via de novo pathway in Candidatus Rickettsiella viridis

Class: Purine metabolism. Proteins placed by automatic annotation (unreviewed entries).

Sub-pathway: 5-amino-1-(5-phospho-D-ribosyl)imidazole-4-carboxamide from 5-amino-1-(5-phospho-D-ribosyl)imidazole-4-carboxylate
Step 2 of 2: adenylosuccinate lyase (EC 4.3.2.2). Genes: purB (RVIR1_14260, A0A2Z5UXH3)
  N(6)-(1,2-dicarboxyethyl)-AMP = fumarate + AMP [RHEA:16853]
  (2S)-2-[5-amino-1-(5-phospho-beta-D-ribosyl)imidazole-4-carboxamido]succinate = 5-amino-1-(5-phospho-beta-D-ribosyl)imidazole-4-carboxamide + fumarate [RHEA:23920]
